16bestgem Scytosiphon promiscuus MALE: reductive TCA cycle II
Organism: Scytosiphon promiscuus
4 reactions and 23 genes.

1. (S)-Malate hydro-lyase (FUMHYDR-RXN)
   (S)-malate ⇌ fumarate + H2O  (cytosol)
   Genes: (S_promiscuus_M_contig38_11667_1) or (S_promiscuus_M_contig3_9475_1) or (S_promiscuus_M_contig25_7279_1) or (S_promiscuus_M_contig49_14146_1) or (S_promiscuus_M_contig107_1333_1 and S_promiscuus_M_contig25_7280_1 and S_promiscuus_M_contig25_7277_1 and S_promiscuus_M_contig25_7276_1 and S_promiscuus_M_contig14_2712_1 and S_promiscuus_M_contig107_1329_1) or (S_promiscuus_M_contig107_1333_1 and S_promiscuus_M_contig25_7280_1 and S_promiscuus_M_contig25_7277_1 and S_promiscuus_M_contig25_7276_1 and S_promiscuus_M_contig14_2712_1 and S_promiscuus_M_contig107_1329_1 and S_promiscuus_M_contig25_7279_1)

2. FRD (R601-RXN)
   a menaquinol + fumarate ⇌ a menaquinone + succinate  (cytosol)
   Genes: (S_promiscuus_M_contig26_7677_1) or (S_promiscuus_M_contig60_16627_1) or (S_promiscuus_M_contig19_4366_1) or (S_promiscuus_M_contig20_5968_1) or (S_promiscuus_M_contig13_2609_1)

3. Succinate:CoA ligase (ADP-forming) (SUCCCOASYN-RXN)
   succinate + coenzyme A + ATP ⇌ succinyl-CoA + ADP + phosphate  (cytosol)
   Genes: (S_promiscuus_M_contig48_14131_1) or (S_promiscuus_M_contig50_15099_1)

4. (S)-malate:NAD+ oxidoreductase (MALATE-DEH-RXN)
   (S)-malate + NAD+ ⇌ oxaloacetate + NADH + H+  (cytosol)
   Genes: (S_promiscuus_M_contig9_18647_1) or (S_promiscuus_M_contig7_17309_1 and S_promiscuus_M_contig17_3836_1) or (S_promiscuus_M_contig7_17443_1) or (S_promiscuus_M_contig9_19115_1) or (S_promiscuus_M_contig17_3836_1) or (S_promiscuus_M_contig7_17309_1) or (S_promiscuus_M_contig21_6084_1)

Genes: S_promiscuus_M_contig38_11667_1, S_promiscuus_M_contig3_9475_1, S_promiscuus_M_contig25_7279_1, S_promiscuus_M_contig49_14146_1, S_promiscuus_M_contig107_1333_1, S_promiscuus_M_contig25_7280_1, S_promiscuus_M_contig25_7277_1, S_promiscuus_M_contig25_7276_1, S_promiscuus_M_contig14_2712_1, S_promiscuus_M_contig107_1329_1, S_promiscuus_M_contig9_18647_1, S_promiscuus_M_contig7_17309_1, S_promiscuus_M_contig17_3836_1, S_promiscuus_M_contig7_17443_1, S_promiscuus_M_contig9_19115_1, S_promiscuus_M_contig21_6084_1, S_promiscuus_M_contig26_7677_1, S_promiscuus_M_contig60_16627_1, S_promiscuus_M_contig19_4366_1, S_promiscuus_M_contig20_5968_1, S_promiscuus_M_contig13_2609_1, S_promiscuus_M_contig48_14131_1, S_promiscuus_M_contig50_15099_1